# Redox homeostasis > enzymatic reactive oxygen scavenging

Organism: Brassica napus
Source: MapMan bin assignment (PLAZA 5.0)

Redox homeostasis > enzymatic reactive oxygen scavenging > superoxide dismutase activities (30):
- A09p65750
- A03p16360
- C07p44250
- A10p21400
- C04p57340
- A01p16360
- A03p55760
- C09p15780
- C08p49820
- A09p13280
- C08p31660
- C01p20510
- A06p05730
- A08p32790
- A09p07000
- C08p15470
- C09p58880
- A05p38320
- C09p39770
- A06p34270
- A09p49300
- C05p57140
- A07p18720
- A04p21390
- C09p07810
- C08p47320
- C03p19240
- C07p54040
- A09p63820
- C05p06920

Redox homeostasis > enzymatic reactive oxygen scavenging > catalase (12):
- A07p15580
- A03p63280
- C07p22930
- A08p29320
- C01p03770
- A01p03470
- C07p60920
- A08p16370
- C05p19240
- A06p16600
- C03p85180
- C08p20260

Redox homeostasis > enzymatic reactive oxygen scavenging > glutathione peroxidase (25):
A01p39950 A02p26190 A03p17750 A03p24200 A03p61050 A04p00300 A04p35240 A05p14080 A07p26210 A09p13660 A09p27580 A09p55920 A09p69440 C02p41660 C03p20820 C03p28840 C04p18330 C04p30130 C06p28590 C07p58940 C08p38890 C08p54250 C09p00730 C09p16330 C09p34880

Identifier: 10.2
Parent bin: Redox homeostasis
Child terms with annotated genes: Redox homeostasis > enzymatic reactive oxygen scavenging > superoxide dismutase activities (30); Redox homeostasis > enzymatic reactive oxygen scavenging > catalase (12); Redox homeostasis > enzymatic reactive oxygen scavenging > glutathione peroxidase (25)
